Beta-ketoadipate pathway in Vreelandella sulfidaeris

Class: Aromatic compound metabolism. Proteins placed by automatic annotation (unreviewed entries).

Sub-pathway: 5-oxo-4,5-dihydro-2-furylacetate from catechol
Step 3 of 3: muconolactone Delta-isomerase (EC 5.3.3.4). Genes: catC (DQ400_12500, A0A365TL58)
  (S)-muconolactone = (4,5-dihydro-5-oxofuran-2-yl)-acetate [RHEA:12348]
